MapMan bin: Chromatin organisation > nucleosome remodeling > SWI/SNF chromatin remodeling complexes > plant-specific components > component G2481-1
Species: Brassica rapa
Database: MapMan bin assignment (PLAZA 5.0)
Identifier: 12.4.1.3.2
Parent bin: Chromatin organisation > nucleosome remodeling > SWI/SNF chromatin remodeling complexes > plant-specific components

Genes assigned to this bin (2):
- BraA08t33284Z
- BraA08t33289Z
